# N-Glycan biosynthesis - Tribolium castaneum (red flour beetle)
KEGG pathway tca00510
Organism: Tribolium castaneum (red flour beetle) (Eukaryotes > Animals > Insects > Coleoptera)
Genes are placed on KEGG's reference pathway by orthology. The organism may not use every step.
Class: Metabolism > Glycan biosynthesis and metabolism

N-glycan precursor biosynthesis (module M00055, complete in this genome):
(1) Dolichyl phosphate => N-Acetyl-D-glucosaminyldiphosphodolichol. UDP-N-acetyl-alpha-D-glucosamine + Dolichyl phosphate <=> UMP + N-Acetyl-D-glucosaminyldiphosphodolichol (R05969, EC 2.7.8.15). Catalysed by UDP-N-acetylglucosamine--dolichyl-phosphate N-acetylglucosaminephosphotransferase: Alg7 (656424).
(2) N-Acetyl-D-glucosaminyldiphosphodolichol => N,N'-Chitobiosyldiphosphodolichol. UDP-N-acetyl-D-glucosamine + N-Acetyl-D-glucosaminyldiphosphodolichol <=> UDP + N,N'-Chitobiosyldiphosphodolichol (R05970, EC 2.4.1.141). Catalysed by beta-1,4-N-acetylglucosaminyltransferase: Alg13 (662245), 103315119; beta-1,4-N-acetylglucosaminyltransferase: Alg14 (660529).
(3) N,N'-Chitobiosyldiphosphodolichol => (GlcNAc)2 (Man)1 (PP-Dol)1. GDP-D-mannose + N,N'-Chitobiosyldiphosphodolichol <=> GDP + G00003 (R05972, EC 2.4.1.142). Catalysed by beta-1,4-mannosyltransferase: Alg1 (664134).
(4) (GlcNAc)2 (Man)1 (PP-Dol)1 => (GlcNAc)2 (Man)2 (PP-Dol)1. GDP-D-mannose + G00003 <=> GDP + G00004 (R05973, EC 2.4.1.132). Catalysed by alpha-1,3/alpha-1,6-mannosyltransferase: Alg2 (657332).
(5) (GlcNAc)2 (Man)2 (PP-Dol)1 => (GlcNAc)2 (Man)3 (PP-Dol)1. GDP-D-mannose + G00004 <=> GDP + G00005 (R06238, EC 2.4.1.257). Catalysed by alpha-1,3/alpha-1,6-mannosyltransferase: Alg2.
(6) (GlcNAc)2 (Man)3 (PP-Dol)1 => (GlcNAc)2 (Man)4 (PP-Dol)1. G00005 + GDP-D-mannose <=> G10526 + GDP (R06127, EC 2.4.1.131). Catalysed by alpha-1,2-mannosyltransferase: Alg11 (657970).
(7) (GlcNAc)2 (Man)4 (PP-Dol)1 => (GlcNAc)2 (Man)5 (PP-Dol)1. G10526 + GDP-D-mannose <=> G00006 + GDP (R06128, EC 2.4.1.131). Catalysed by alpha-1,2-mannosyltransferase: Alg11.
(8) (GlcNAc)2 (Man)5 (PP-Dol)1 => (GlcNAc)2 (Man)6 (PP-Dol)1. Dolichyl phosphate D-mannose + G00006 <=> Dolichyl phosphate + G10595 (R06258, EC 2.4.1.258). Catalysed by alpha-1,3-mannosyltransferase: Alg3 (655451).
(9) (GlcNAc)2 (Man)6 (PP-Dol)1 => (GlcNAc)2 (Man)7 (PP-Dol)1. Dolichyl phosphate D-mannose + G10595 <=> Dolichyl phosphate + G10596 (R06259, EC 2.4.1.259). Catalysed by alpha-1,2-mannosyltransferase: Alg9 (659725).
(10) (GlcNAc)2 (Man)7 (PP-Dol)1 => (GlcNAc)2 (Man)8 (PP-Dol)1. Dolichyl phosphate D-mannose + G10596 <=> Dolichyl phosphate + G10597 (R06260, EC 2.4.1.260). Catalysed by alpha-1,6-mannosyltransferase: Alg12 (660266).
(11) (GlcNAc)2 (Man)8 (PP-Dol)1 => (GlcNAc)2 (Man)9 (PP-Dol)1. Dolichyl phosphate D-mannose + G10597 <=> Dolichyl phosphate + G00007 (R06261, EC 2.4.1.261). Catalysed by alpha-1,2-mannosyltransferase: Alg9.
(12) From the substrate of step 1: Dolichyl phosphate => Dolichyl beta-D-glucosyl phosphate. UDP-glucose + Dolichyl phosphate <=> UDP + Dolichyl beta-D-glucosyl phosphate (R01005, EC 2.4.1.117). Catalysed by dolichyl-phosphate beta-glucosyltransferase: wol (663943).
(13) Dolichyl beta-D-glucosyl phosphate + (GlcNAc)2 (Man)9 (PP-Dol)1 => (Glc)1 (GlcNAc)2 (Man)9 (PP-Dol)1. Dolichyl D-glucosyl phosphate + G00007 <=> Dolichyl phosphate + G10598 (R06262, EC 2.4.1.267). Catalysed by alpha-1,3-glucosyltransferase: gny (660992).
(14) (Glc)1 (GlcNAc)2 (Man)9 (PP-Dol)1 => (Glc)2 (GlcNAc)2 (Man)9 (PP-Dol)1. Dolichyl D-glucosyl phosphate + G10598 <=> Dolichyl phosphate + G10599 (R06263, EC 2.4.1.265). Catalysed by alpha-1,3-glucosyltransferase: xit (664351).
(15) (Glc)2 (GlcNAc)2 (Man)9 (PP-Dol)1 => (Glc)3 (GlcNAc)2 (Man)9 (PP-Dol)1. Dolichyl D-glucosyl phosphate + G10599 <=> Dolichyl phosphate + G00008 (R06264, EC 2.4.1.256). Catalysed by alpha-1,2-glucosyltransferase: Alg10 (661882).

N-glycan precursor trimming (module M00073, complete in this genome):
(1) (Glc)3 (GlcNAc)2 (Man)9 (Asn)1 => (Glc)2 (GlcNAc)2 (Man)9 (Asn)1. H2O + G00009 <=> beta-D-Glucose + G00171 (R05979, EC 3.2.1.106). Catalysed by mannosyl-oligosaccharide glucosidase: GCS1 (661492).
(2) (Glc)2 (GlcNAc)2 (Man)9 (Asn)1 => (Glc)1 (GlcNAc)2 (Man)9 (Asn)1. H2O + G00171 <=> D-Glucose + G00010 (R05980, EC 3.2.1.207). Catalysed by mannosyl-oligosaccharide alpha-1,3-glucosidase: 657174, 657250, 655389, 655466.
(3) (Glc)1 (GlcNAc)2 (Man)9 (Asn)1 => (GlcNAc)2 (Man)9 (Asn)1. H2O + G00010 <=> D-Glucose + G00011 (R05981, EC 3.2.1.207). Catalysed by mannosyl-oligosaccharide alpha-1,3-glucosidase: 657174, 657250, 655389, 655466.
(4) (GlcNAc)2 (Man)9 (Asn)1 => (GlcNAc)2 (Man)8 (Asn)1. H2O + G00011 <=> D-Mannose + G10694 (R06722, EC 3.2.1.209). Catalysed by endoplasmic reticulum Man9GlcNAc2 1,2-alpha-mannosidase: alpha-Man-Ib (659709).
(5) (GlcNAc)2 (Man)8 (Asn)1 => (GlcNAc)2 (Man)5 (Asn)1. G10694 + 3 H2O <=> G00012 + 3 D-Mannose (R12479, EC 3.2.1.113). Catalysed by mannosyl-oligosaccharide alpha-1,2-mannosidase: 658773.

N-glycan biosynthesis, complex type (module M00075, partly present):
(1) (GlcNAc)3 (Man)5 (Asn)1 => (GlcNAc)3 (Man)3 (Asn)1. G00013 + 2 H2O <=> G00014 + 2 alpha-D-Mannose (R05984, EC 3.2.1.114). Catalysed by alpha-mannosidase II: alpha-Man-IIa (660728).
(2) (GlcNAc)3 (Man)3 (Asn)1 => (GlcNAc)4 (Man)3 (Asn)1. UDP-N-acetyl-D-glucosamine + G00014 <=> UDP + G00015 (R05985, EC 2.4.1.143). Catalysed by alpha-1,6-mannosyl-glycoprotein beta-1,2-N-acetylglucosaminyltransferase: Mgat2 (658173).
(3) (GlcNAc)4 (Man)3 (Asn)1 => (GlcNAc)5 (Man)3 (Asn)1. UDP-N-acetyl-D-glucosamine + G00015 <=> UDP + G00019 (R05986, EC 2.4.1.144). Catalysed by beta-1,4-mannosyl-glycoprotein beta-1,4-N-acetylglucosaminyltransferase: Mgat3 (103312582).
(4) From the product of step 2: (GlcNAc)4 (Man)3 (Asn)1 => (GlcNAc)5 (Man)3 (Asn)1. UDP-N-acetyl-D-glucosamine + G00015 <=> UDP + G00020 (R05987, EC 2.4.1.145). Catalysed by alpha-1,3-mannosylglycoprotein beta-1,4-N-acetylglucosaminyltransferase A/B: Mgat4a (654917).
(5) (GlcNAc)5 (Man)3 (Asn)1 => (GlcNAc)6 (Man)3 (Asn)1. Reaction R05991. No gene is listed for this step.
(6) (GlcNAc)6 (Man)3 (Asn)1 => (GlcNAc)7 (Man)3 (Asn)1. Reaction R05992. No gene is listed for this step.
(7) From the product of step 2: (GlcNAc)4 (Man)3 (Asn)1 => Core fucose. GDP-L-fucose + G00015 <=> GDP + Core fucose (R05988, EC 2.4.1.68). Catalysed by glycoprotein 6-alpha-L-fucosyltransferase: FucT6 (657565).
(8) Core fucose => (Gal)2 (GlcNAc)4 (LFuc)1 (Man)3 (Asn)1. Reaction R05989. No gene is listed for this step.
(9) (Gal)2 (GlcNAc)4 (LFuc)1 (Man)3 (Asn)1 => DS 3. Reaction R05990. No gene is listed for this step.

Further reactions:
(Glc)3 (GlcNAc)2 (Man)9 (PP-Dol)1 + Protein asparagine => Dolichyl diphosphate + (Glc)3 (GlcNAc)2 (Man)9 (Asn)1. Protein asparagine + G00008 <=> Dolichyl diphosphate + G00009 (R05976, EC 2.4.99.18). Catalysed by dolichyl-diphosphooligosaccharide---protein glycosyltransferase: Stt3B (661059), Stt3A (103314917); dolichyl-diphosphooligosaccharide---protein glycosyltransferase subunit 1 (ribophorin I): 661663, 103314356; dolichyl-diphosphooligosaccharide---protein glycosyltransferase subunit 2 (ribophorin II): OstDelta (660020); dolichyl-diphosphooligosaccharide---protein glycosyltransferase subunit DAD1/OST2: Dad1 (655163); dolichyl-diphosphooligosaccharide---protein glycosyltransferase subunit DDOST/WBP1: Ost48 (657450); dolichyl-diphosphooligosaccharide---protein glycosyltransferase subunit MAGT1/TUSC3: Ostgamma (660038); oligosaccharyltransferase complex subunit OSTC: 100142609; transmembrane protein 258: 103312430, kud (103312999).
Dolichol => Dolichyl phosphate. CTP + Dolichol <=> CDP + Dolichyl phosphate (R01018, EC 2.7.1.108). Catalysed by dolichol kinase: Dolk (658408).
GDP-mannose + Dolichyl phosphate => Dolichyl phosphate D-mannose. GDP-mannose + Dolichyl phosphate <=> GDP + Dolichyl phosphate D-mannose (R01009, EC 2.4.1.83). Catalysed by dolichol-phosphate mannosyltransferase: Dpm1 (662828); dolichol-phosphate mannosyltransferase subunit 3: Dpm3 (656693).
(GlcNAc)2 (Man)5 (Asn)1 => (GlcNAc)3 (Man)5 (Asn)1. UDP-N-acetyl-D-glucosamine + G00012 <=> UDP + G00013 (R05983, EC 2.4.1.101). Catalysed by alpha-1,3-mannosyl-glycoprotein beta-1,2-N-acetylglucosaminyltransferase: Mgat1 (662130).
Dolichyl diphosphate => Dolichyl phosphate. Dolichyl diphosphate + H2O <=> Dolichyl phosphate + Orthophosphate (R01004, EC 3.6.1.43). Catalysed by dolichyldiphosphatase: 662545.
Polyprenol => Dolichol. Dolichol + NADP+ <=> Polyprenol + NADPH + H+ (R12299, EC 1.3.1.94). Catalysed by 3-oxo-5-alpha-steroid 4-dehydrogenase 3 / polyprenol reductase: 103312609, 103312608.
ditrans,polycis-Polyprenal => Dolichal. Dolichal + NADP+ <=> ditrans,polycis-Polyprenal + NADPH + H+ (R13444, EC 1.3.1.94). Catalysed by 3-oxo-5-alpha-steroid 4-dehydrogenase 3 / polyprenol reductase: 103312609, 103312608.

Interactions and regulation (reference wiring, genes placed by orthology):
Key: -> activation, -| inhibition, => induced expression, =| repressed expression, --- binding, -+- dissociation, ..> indirect effect, -/- lost interaction, ... state change.
alpha-Man-Ib is linked to 658773 [MAN1A_C] (relation type not given)
658773 [MAN1A_C] is linked to Mgat1 (relation type not given)

Modules complete in this genome:
N-glycan precursor biosynthesis (M00055)
N-glycosylation by oligosaccharyltransferase (M00072)
N-glycan precursor trimming (M00073)
